MapMan bin: Lipid metabolism > glycerolipid biosynthesis > triacylglycerol > phospholipid:diacylglycerol acyltransferase activities > phospholipid:diacylglycerol acyltransferase (PDAT)
Species: Aquilegia oxysepala
Database: MapMan bin assignment (PLAZA 5.0)
Identifier: 5.2.3.2.1
Parent bin: Lipid metabolism > glycerolipid biosynthesis > triacylglycerol > phospholipid:diacylglycerol acyltransferase activities

Genes assigned to this bin (3):
- Aqoxy2G01502
- Aqoxy6G01900
- Aqoxy7G04106
